A KEGG organism pathway
Organism: Deinococcus gobiensis (Prokaryotes > Bacteria > Deinococcota > Deinococcus)
Genes are placed on KEGG's reference pathway by orthology. The organism may not use every step.

Interactions and regulation (reference wiring, genes placed by orthology):
- Orthophosphate is linked to the complex of pstB + pstA + pstC + DGo_CA1151 [pstS] (relation type not given).
- Nitrate/Nitrite/Cyanate is linked to the complex of cmcC + DGo_PA0025 [nrtB] + nrtA (relation type not given).
- Alkanesulfonate is linked to the complex of DGo_CA1718 [ssuB]/DGo_PA0160 [ssuB] + ssuC/DGo_CA1717 [ssuC] + tauA/tauA2/DGo_PA0158 [ssuA] (relation type not given).
- Sodium cation is linked to the complex of DGo_CA1808 [natA] + natB (relation type not given).
- Spermidine/Putrescine is linked to the complex of potA + potB + potC + DGo_CA0993 [potD] (relation type not given).
- Thiamine is linked to the complex of DGo_CA0420 [thiQ] + thiP + tbpA (relation type not given).
- Molybdate is linked to the complex of phrA + modB + modA (relation type not given).
- L-Cystine is linked to the complex of DGo_CA2739 [tcyB] + fliY (relation type not given).
- Lipoprotein is linked to the complex of DGo_CA1534 [lolD] + DGo_CA2151 [lolC_E_F] (relation type not given).
- Lipopolysaccharide is linked to the complex of DGo_CA0935 [lptB] + yjgP/DGo_CA1475 [lptG] + DGo_CA0069 [lptF] (relation type not given).
- Heme is linked to the complex of nodI + DGo_CA1637 [ccmB] + DGo_CA2013 [ccmC] (relation type not given).
- Maltose/Maltodextrin is linked to DGo_CA1791 [msmX] (relation type not given).
- Betaine/Choline/L-Proline is linked to the complex of yehW2 + yehY/yehW + yehZ (relation type not given).
- Galactose oligosaccharide/Cyclomaltodextrin/Maltodextrin is linked to the complex of DGo_CA1791 [msmX] + malG + malF + DGo_CA1299 [cycB]/DGo_CA1520 [cycB]/DGo_PA0166 [cycB] (relation type not given).
- L-Valine/L-Leucine/L-Isoleucine is linked to the complex of livF/DGo_CA0267 [livF]/DGo_CA2786 [livF] + proW group (proW, DGo_PA0194 [livG], DGo_CA0268 [livG], DGo_CA1749 [livG]) + livM/DGo_CA0269 [livM]/DGo_CA2784 [livM] + livH/DGo_CA0270 [livH]/DGo_PA0195 [livH] + DGo_CA0271 [livK] group (DGo_CA0271 [livK], DGo_CA0349 [livK], DGo_CA1746 [livK], DGo_CA2782 [livK], DGo_PA0196 [livK]) (relation type not given).
- Melibiose/Raffinose/Isomaltotriose is linked to the complex of DGo_CA1791 [msmX] + yurM + malF + yurO (relation type not given).
- Lactose/L-Arabinose is linked to the complex of DGo_PA0236 [lacG] + DGo_PA0237 [lacF] + DGo_PA0238 [lacE] (relation type not given).
- Mannitol/D-Sorbitol is linked to DGo_CA1791 [msmX] (relation type not given).
- D-Methionine is linked to the complex of DGo_PA0339 [metN] + metI + DGo_PA0336 [metQ]/DGo_PA0337 [metQ] (relation type not given).
- Sucrose/Maltose/alpha,alpha-Trehalose is linked to DGo_CA1791 [msmX] (relation type not given).
- alpha,alpha-Trehalose/Maltose is linked to the complex of malG + DGo_CA1819 [thuF] + DGo_CA1011 [thuE]/DGo_CA1818 [thuE] (relation type not given).
- Cellobiose is linked to the complex of DGo_CA1791 [msmX] + DGo_PA0282 [cebG] + DGo_PA0283 [cebF] + DGo_PA0284 [cebE] (relation type not given).
- Chitobiose is linked to the complex of DGo_CA0616 [chiG] + DGo_CA0615 [chiF]/DGo_CA1432 [chiF] + DGo_CA0614 [chiE]/DGo_CA1384 [chiE] (relation type not given).
- alpha-1,5-L-Arabinobiose/alpha-1,5-L-Arabinotriose/alpha-1,5-L-Arabinotetraose is linked to DGo_CA1791 [msmX] (relation type not given).
- Chitobiose is linked to DGo_CA1791 [msmX] (relation type not given).
- Fe(III)dicitrate is linked to the complex of yfmC/fepB + fepD + fepC (relation type not given).
- Fe(III)hydroxamate is linked to fhuD (relation type not given).
- D-Glucose/D-Mannose is linked to the complex of DGo_CA1791 [msmX] + DGo_CA0969 [gtsC] + DGo_CA0968 [gtsB] + DGo_CA0652 [gtsA]/DGo_CA0967 [gtsA] (relation type not given).
- Adenosine/Inosine/Uridine is linked to the complex of DGo_CA1147 [bmpA]/DGo_CA1173 [bmpA] + rbsC/DGo_CA1148 [nupC] + DGo_CA1150 [nupA]/DGo_CA1397 [nupA] + rbsC/DGo_CA0107 [nupB] (relation type not given).
- AI-2/D-Ribose/D-Xylose is linked to the complex of rbsA/DGo_PA0360 [rbsA]/DGo_PB0089 [rbsA] + rbsC/DGo_PA0358 [rbsC]/DGo_PB0090 [rbsC] + rbsB group (rbsB, rbsB2, DGo_PA0152 [rbsB], DGo_PA0305 [rbsB], DGo_PB0087 [rbsB]) (relation type not given).
- Biotin is linked to bioY (relation type not given).
- D-Fructose is linked to the complex of DGo_CA0120 [frcA] + DGo_CA0121 [frcC] + DGo_CA0122 [frcB] (relation type not given).
- Biotin is linked to bioY (relation type not given).
- sn-Glycerol 3-phosphate is linked to the complex of DGo_CA0154 [ugpE] + upgA + ugpB/DGo_CA1230 [ugpB] (relation type not given).

Genes:
- nrtA (DGo_PA0026): NO3-/NO2-ABC transporter [K15576]
- DGo_PA0025: Putative nitrate ABC transporter [K15577]
- cmcC (DGo_PA0024): Nitrate ABC transporter, ATPase subunits C and D [K15578; EC 7.3.2.4]
- tauA (DGo_CA1716): ABC transporter, substrate-binding protein, aliphatic sulfonate [K15553]
- tauA2 (DGo_CA1872): ABC transporter, periplasmic substrate-binding protein, putative [K15553]
- DGo_PA0158: Aliphatic sulfonates family ABC transporter, periplasmic ligand-binding protein [K15553]
- DGo_CA1717: ABC transporter, permease, aliphatic sulfonate [K15554]
- ssuC (DGo_PA0159): taurine transport system permease protein [K15554]
- DGo_CA1718: ABC transporter, ATPase, aliphatic sulfonate [K15555; EC 7.6.2.14]
- DGo_PA0160: Aliphatic sulfonate ABC transporter, nucleotide binding/ATPase protein [K15555; EC 7.6.2.14]
- modA (DGo_CA0032): Molybdenum ABC transporter, periplasmic molybdate-binding protein, putative [K02020]
- modB (DGo_CA0033): Molybdenum ABC transporter, permease protein, putative [K02018]
- phrA (DGo_CA1802): ABC-type transport system, ATPase component/photorepair protein PhrA [K05776]
- tbpA (DGo_CA0422): ABC-type thiamine transport system, periplasmic component [K02064]
- thiP (DGo_CA0421): ABC Fe3+ transporter, permease protein, CysTW family [K02063]
- DGo_CA0420: ABC-type polyamine transport system, ATPase component [K02062; EC 7.6.2.15]
- DGo_CA0993: Spermidine/putrescine ABC transporter, periplasmic spermidine/putrescine-binding protein [K11069]
- potC (DGo_CA0994): Spermidine/putrescine ABC transporter, permease protein [K11070]
- potB (DGo_CA0995): Spermidine/putrescine ABC transporter, permease protein [K11071]
- potA (DGo_CA0996): Spermidine/putrescine ABC transporter, ATP-binding protein [K11072; EC 7.6.2.11]
- yehZ (DGo_PA0197): ABC-type proline/glycine/betaine transport system, periplasmic component [K05845]
- yehY (DGo_PA0198): ABC-type proline/glycine/betaine transport system, permease component [K05846]
- yehW (DGo_PA0200): ABC-type proline/glycine/betaine transport system, permease component [K05846]
- yehW2 (DGo_PA0199): ABC-type proline/glycine/betaine transport system, ATPase component [K05847; EC 7.6.2.9]
- DGo_CA1791: Amino acid ABC transporter, ATPase, His/Glu/Gln/Arg/opine [K10112; EC 7.5.2.-]
- DGo_CA1299: Maltose ABC transporter, periplasmic maltose-binding protein [K15770]
- DGo_CA1520: ABC-type maltose transport system, periplasmic component, MalE [K15770]
- DGo_PA0166: ABC-type maltose transport system, periplasmic component, MalE [K15770]
- malF (DGo_CA1519): Maltose ABC transporter, permease protein [K15771]
- malG (DGo_CA1518): ABC-type maltose transport system, permease component [K15772]
- yurO (DGo_PA0110): Extracellular solute-binding protein family 1 [K10117]
- malF (DGo_PA0111): Binding-protein-dependent transport systems inner membrane component [K10118]
- yurM (DGo_PA0112): ABC sugar transporter, permease component [K10119]
- DGo_PA0238: putative sugar ABC transporter, substrate-binding protein [K10188]
- DGo_PA0237: putative sugar ABC transporter, permease protein [K10189]
- DGo_PA0236: putative sugar ABC transporter, permease protein [K10190]
- DGo_CA1011: putative ABC transporter-binding protein [K10236]
- DGo_CA1818: putative sugar ABC transporter, periplasmic component [K10236]
- DGo_CA1819: putative sugar ABC transporter, permease component [K10237]
- malG (DGo_CA1820): ABC-type sugar transport system, permease component [K10238]
- DGo_PA0284: ABC-type sugar transport system, periplasmic component [K10240]
- DGo_PA0283: ABC-type sugar transport system, permease component [K10241]
- DGo_PA0282: ABC-type sugar transport system, permease component [K10242]
- DGo_CA0614: Periplasmic sugar-binding protein of sugar ABC transporter [K17244]
- DGo_CA1384: Extracellular solute-binding protein, family 1 [K17244]
- DGo_CA0615: putative sugar ABC transporter permease protein [K17245]
- DGo_CA1432: ABC-type sugar transport system, permease component [K17245]
- DGo_CA0616: ABC transporter, permease protein, putative [K17246]
- DGo_CA1147: ABC transporter periplasmic binding protein [K07335]
- DGo_CA1173: Basic membrane lipoprotein, Med/BMP family [K07335]
- DGo_CA0107: putative sugar ABC transporter, permease protein [K23535]
- rbsC (DGo_CA1149): Ribose/xylose/arabinose/galactoside ABC-type transport systems, permease component [K23535]
- rbsC (DGo_CA0108): Ribose/xylose/arabinose/galactoside ABC-type transport systems, permease component [K23536]
- DGo_CA1148: Sugar ABC transporter, permease protein [K23536]
- DGo_CA1150: putative ATP transporter, ATP-binding protein [K23537]
- DGo_CA1397: ATPase component [K23537]
- DGo_CA0652: Sugar ABC transporter, substrate-binding protein [K17315]
- DGo_CA0967: Sugar ABC transporter, substrate-binding protein [K17315]
- DGo_CA0968: ABC-type sugar transport system, permease component [K17316]
- DGo_CA0969: ABC-type sugar transport system, permease component [K17317]
- rbsB (DGo_CA0716): ABC-type sugar transport system, periplasmic component [K10439]
- DGo_PA0152: D-ribose ABC transporter permease protein [K10439]
- DGo_PA0305: Twin-arginine translocation pathway signal [K10439]
- rbsB2 (DGo_PA0359): Ribose ABC transporter, periplasmic ribose-binding protein [K10439]
- DGo_PB0087: ABC-type sugar transport system periplasmic component-like protein [K10439]
- rbsC (DGo_CA0718): Ribose/xylose/arabinose/galactoside ABC-type transport systems, permease component [K10440]
- rbsC (DGo_PA0151): Ribose/xylose/arabinose/galactoside ABC-type transport systems, permease component [K10440]
- rbsC (DGo_PA0304): Ribose/xylose/arabinose/galactoside ABC-type transport systems, permease component [K10440]
- DGo_PA0358: Ribose ABC transporter, permease protein [K10440]
- DGo_PB0090: ABC ribose transporter, permease component [K10440]
- rbsA (DGo_CA0717): ATPase component of ABC transporter with duplicated ATPase domains [K10441; EC 7.5.2.7]
- rbsA (DGo_PA0150): Ribose ABC transporter permease protein RbsD [K10441; EC 7.5.2.7]
- DGo_PA0360: ABC transporter, nucleotide binding/ATPase protein [K10441; EC 7.5.2.7]
- DGo_PB0089: ABC-type sugar transport system, ATPase component [K10441; EC 7.5.2.7]
- rbsD (DGo_PA0149): Ribose transport permease protein [K06726; EC 5.4.99.62]
- DGo_CA0122: Periplasmic binding protein/LacI transcriptional regulator [K10552]
- DGo_CA0121: Sugar ABC transporter permease protein [K10553]
- DGo_CA0120: Putative sugar ABC transporter, ATPase component [K10554]
- ugpB (DGo_CA0152): ABC-type sugar transport system, periplasmic component [K05813]
- DGo_CA1230: Glycerol-3-phosphate ABC transporter, periplasmic glycerol-3-phosphate-binding protein [K05813]
- upgA (DGo_CA0153): ABC-type sugar transport system, permease component [K05814]
- DGo_CA0154: ABC-type sugar transport system, permease component [K05815]
- DGo_CA1151: ABC-type phosphate transport system, periplasmic component, PstS [K02040]
- pstC (DGo_CA1153): Phosphate ABC transporter, permease protein [K02037]
- pstA (DGo_CA1154): ABC-type phosphate transport system, permease component [K02038]
- pstB (DGo_CA1155): ABC-type phosphate transport system, ATPase component [K02036; EC 7.3.2.1]
- fliY (DGo_CA2738): ABC-type amino acid transport/signal transduction system, periplasmic component [K02424]
- DGo_CA2739: Amino acid ABC transporter, permease protein [K10009]
- DGo_CA0271: ABC-type branched-chain amino acid transport system, periplasmic component [K01999]
- DGo_CA0349: Extracellular ligand-binding receptor [K01999]
- DGo_CA1746: Branched-chain amino acid ABC transporter, periplasmic amino acid-binding protein [K01999]
- DGo_CA2782: ABC-type branched-chain amino acid transport system, periplasmic component [K01999]
- DGo_PA0196: Putative branched amino acid transport system permease, periplasmic binding component [K01999]
- DGo_CA0270: ABC-type branched-chain amino acid transport system, permease component [K01997]
- livH (DGo_CA1747): Branched-chain amino acid ABC transporter, permease protein [K01997]
- livH (DGo_CA2783): ABC-type branched-chain amino acid transport system, permease component [K01997]
- DGo_PA0195: Branched-chain amino acid ABC transporter, permease protein [K01997]
- DGo_CA0269: ABC-type branched-chain amino acid transport system, permease component [K01998]
- livM (DGo_CA1748): Branched-chain amino acid ABC transporter, permease protein [K01998]
- DGo_CA2784: Branched-chain amino acid ABC transporter, permease protein [K01998]
- DGo_PA0194: Branched-chain amino acid ABC-type transport system, permease and ATPase component [K01995]
- DGo_CA0268: ABC-type branched-chain amino acid transport system, ATPase component [K01995]
- DGo_CA1749: ABC-type branched-chain amino acid transport system, ATPase component [K01995]
- proW (DGo_CA2785): ABC-type branched-chain amino acid transport system, ATPase component [K01995]
- DGo_CA0267: ABC-type branched-chain amino acid transport system, ATPase component [K01996]
- livF (DGo_CA1750): ABC-type branched-chain amino acid transport system, ATPase component [K01996]
- DGo_CA2786: ABC-type branched-chain amino acid transport system, ATPase component [K01996]
- DGo_PA0336: Outer membrane protein [K02073]
- DGo_PA0337: Outer membrane protein [K02073]
- metI (DGo_PA0338): ABC transporter, permease protein [K02072]
- DGo_PA0339: ABC transporter, ATP-binding protein [K02071]
- yfmC (DGo_CA2512): ferrichrome ABC transporter binding protein [K23181]
- fepB (DGo_PA0072): ABC-type Fe3+-siderophore transport system, periplasmic component [K23181]
- fepD (DGo_PA0073): ABC-type Fe3+-siderophore transport system, permease component, FecD [K23182]
- fepD (DGo_PA0071): ABC-type Fe3+-siderophore transport system, permease component, FecD [K23183]
- fepC (DGo_PA0074): ABC-type Fe3+-siderophore transport system, ATPase component [K23184; EC 7.2.2.18]
- fhuD (DGo_CA0628): Iron III dicitrate transport protein-like protein [K23227]
- bioY (DGo_CA2834): BioY protein [K03523]
- natB (DGo_CA1809): ABC-type Na+ efflux pump, permease component [K09696]
- DGo_CA1808: ABC-type Na+ transport system, ATPase component [K09697; EC 7.2.2.4]
- DGo_CA2151: Lipoprotein releasing system, permease, LolC/E family [K09808]
- DGo_CA1534: putative Lipoprotein-releasing system ATP-binding protein lolD [K09810; EC 7.6.2.-]
- DGo_CA2013: Cytochrome c assembly protein [K02195]
- DGo_CA1637: Cytochrome c-type biogenesis protein CcmB [K02194]
- nodI (DGo_CA1638): ABC-type transport system, ATPase component [K02193; EC 7.6.2.5]
- DGo_CA0069: Permease YjgP/YjgQ [K07091]
- yjgP (DGo_CA0070): Permease YjgP/YjgQ [K11720]
- DGo_CA1475: Permease YjgP/YjgQ [K11720]
- DGo_CA0935: ABC-type transport system, ATPase component [K06861; EC 7.5.2.5]
- ftsX (DGo_CA1198): FtsE protein [K09811]
- ftsE (DGo_CA1197): FtsE protein [K09812]
- DGo_CA0921: ABC transporter related protein [K11085; EC 7.5.2.6]
- DGo_CA1145: ABC-type multidrug transport system, ATPase and permease component [K18889]
- DGo_CA1146: ABC-type transport system, ATPase and permease component [K18890]
- abcB (DGo_PA0187): ABC-type transport system for cytochrome bd biosynthesis, ATPase and permease component [K16012]
- DGo_PA0186: ABC-type transport system for cytochrome bd biosynthesis, ATPase and permease component [K16013]

This pathway is ABC transporters - Deinococcus gobiensis.
KEGG pathway dgo02010
Class: Environmental Information Processing > Membrane transport

The ATP-binding cassette (ABC) transporters form one of the largest known protein families, and are widespread in bacteria, archaea, and eukaryotes. They couple ATP hydrolysis to active transport of a wide variety of substrates such as ions, sugars, lipids, sterols, peptides, proteins, and drugs. The structure of a prokaryotic ABC transporter usually consists of three components; typically two integral membrane proteins each having six transmembrane segments, two peripheral proteins that bind and hydrolyze ATP, and a periplasmic (or lipoprotein) substrate-binding protein. Many of the genes for the three components form operons as in fact observed in many bacterial and archaeal genomes. On the other hand, in a typical eukaryotic ABC transporter, the membrane spanning protein and the ATP-binding protein are fused, forming a multi-domain protein with the membrane-spanning domain (MSD) and the nucleotide-binding domain (NBD).
